# Pentose phosphate pathway - Perca fluviatilis (European perch)
KEGG pathway pflt00030
Organism: Perca fluviatilis (European perch) (Eukaryotes > Animals > Fishes > other Teleostei)
Derived from the reference map by orthology, which does not show that the pathway is active here.
Only part of this genome's gene assignments is listed here.
Class: Metabolism > Carbohydrate metabolism

The pentose phosphate pathway is a process of glucose turnover that produces NADPH as reducing equivalents and pentoses as essential parts of nucleotides. There are two different phases in the pathway. One is irreversible oxidative phase in which glucose-6P is converted to ribulose-5P by oxidative decarboxylation, and NADPH is generated. The other is reversible non-oxidative phase in which phosphorylated sugars are interconverted to generate xylulose-5P, ribulose-5P, and ribose-5P. Phosphoribosyl pyrophosphate (PRPP) formed from ribose-5P is an activated compound used in the biosynthesis of histidine and purine/pyrimidine nucleotides. This pathway map also shows the Entner-Doudoroff pathway where 6-P-gluconate is dehydrated and then cleaved into pyruvate and glyceraldehyde-3P.

Pentose phosphate pathway, oxidative phase, glucose-6P => ribulose-5P (module M00006, partly present)
Step 1: beta-D-Glucose 6-phosphate => D-Glucono-1,5-lactone 6-phosphate. Reaction R02736 or R10907.
Step 2: D-Glucono-1,5-lactone 6-phosphate => 6-Phospho-D-gluconate. D-Glucono-1,5-lactone 6-phosphate + H2O <=> 6-Phospho-D-gluconate (R02035, EC 3.1.1.31). Catalysed by 6-phosphogluconolactonase: pgls (120574538).
Step 3: 6-Phospho-D-gluconate => D-Ribulose 5-phosphate. 6-Phospho-D-gluconate + NADP+ <=> D-Ribulose 5-phosphate + CO2 + NADPH + H+ (R01528, EC 1.1.1.44). Catalysed by 6-phosphogluconate dehydrogenase: pgd (120559542). Alternatively: 6-Phospho-D-gluconate + NAD+ <=> D-Ribulose 5-phosphate + CO2 + NADH + H+ (R10221, EC 1.1.1.343). Catalysed by 6-phosphogluconate dehydrogenase: pgd.

Further reactions
* D-Ribulose 5-phosphate <=> D-Ribose 5-phosphate. D-Ribose 5-phosphate <=> D-Ribulose 5-phosphate (R01056, EC 5.3.1.6). Catalysed by ribose 5-phosphate isomerase A: rpia (120549530).
* D-Fructose 6-phosphate => D-Fructose 1,6-bisphosphate. ATP + D-Fructose 6-phosphate <=> ADP + D-Fructose 1,6-bisphosphate (R00756, EC 2.7.1.11). Catalysed by 6-phosphofructokinase 1: pfkpa (120552128), pfkmb (120558169), 120558868, 120567865, pfkla (120569702).
* D-Fructose 1,6-bisphosphate <=> D-Glyceraldehyde 3-phosphate. D-Fructose 1,6-bisphosphate <=> Glycerone phosphate + D-Glyceraldehyde 3-phosphate (R01068, EC 4.1.2.13). Catalysed by fructose-bisphosphate aldolase, class I: aldocb (120543702), aldoca (120545311), aldoab (120551003), aldob (120566243), 120574257.
* D-Ribose 5-phosphate <=> 5-Phospho-alpha-D-ribose 1-diphosphate. ATP + D-Ribose 5-phosphate <=> AMP + 5-Phospho-alpha-D-ribose 1-diphosphate (R01049, EC 2.7.6.1). Catalysed by ribose-phosphate pyrophosphokinase: 120554132, prps1b (120566902).
* D-Ribose <=> D-Ribose 5-phosphate. ATP + D-Ribose <=> ADP + D-Ribose 5-phosphate (R01051, EC 2.7.1.15). Catalysed by ribokinase: rbks (120548789).
* alpha-D-Ribose 1-phosphate <=> D-Ribose 5-phosphate (R01057, EC 5.4.2.2). Catalysed by phosphoglucomutase: pgm1 (120565801), 120567626.
* Deoxyribose <=> 2-Deoxy-D-ribose 5-phosphate. 2-Deoxy-D-ribose 5-phosphate + ADP <=> Deoxyribose + ATP (R02750, EC 2.7.1.15). Catalysed by ribokinase: rbks.

Modules complete in this genome
* PRPP biosynthesis, ribose-5P => PRPP (M00005)
* Pentose phosphate pathway, non-oxidative phase, fructose-6P => ribose-5P (M00007)
